Lipid IV(A) biosynthesis in Mucilaginibacter ginkgonis

Class: Glycolipid biosynthesis. Proteins placed by automatic annotation (unreviewed entries).

Sub-pathway: lipid IV(A) from (3R)-3-hydroxytetradecanoyl-[acyl-carrier-protein] and UDP-N-acetyl-alpha-D-glucosamine
Step 2 of 6: UDP-3-O-acyl-N-acetylglucosamine deacetylase (EC 3.5.1.108). Genes: lpxC (GO620_011745, A0A6I4I214)
  a UDP-3-O-[(3R)-3-hydroxyacyl]-N-acetyl-alpha-D-glucosamine + H2O = a UDP-3-O-[(3R)-3-hydroxyacyl]-alpha-D-glucosamine + acetate [RHEA:67816]
Step 6 of 6: tetraacyldisaccharide 4'-kinase (EC 2.7.1.130). Genes: lpxK (GO620_007790, A0A6I4I1G9)
  a lipid A disaccharide + ATP = a lipid IVA + ADP + H(+) [RHEA:67840]
